A KEGG organism pathway
Organism: Arachis ipaensis (Eukaryotes > Plants > Eudicots > Pea family)
Projected from a reference pathway through KEGG orthologs, so not all of it need apply to this organism.

Reactions
1D-myo-Inositol 3-phosphate => myo-Inositol. 1D-myo-Inositol 3-phosphate + H2O <=> myo-Inositol + Orthophosphate (R01187, EC 3.1.3.25). Catalysed by myo-inositol-1(or 4)-monophosphatase: IMPL1 (107630045), 107627580; inositol-phosphate phosphatase / L-galactose 1-phosphate phosphatase: 107638701, 107636682; inositol-phosphate phosphatase / L-galactose 1-phosphate phosphatase / histidinol-phosphatase: 107609158, 107613726.
myo-Inositol + CDP-diacylglycerol => 1-Phosphatidyl-D-myo-inositol. CDP-diacylglycerol + myo-Inositol <=> CMP + 1-Phosphatidyl-D-myo-inositol (R01802, EC 2.7.8.11). Catalysed by CDP-diacylglycerol--inositol 3-phosphatidyltransferase: 107632117, 107628788.
1-Phosphatidyl-D-myo-inositol => 1,2-Diacyl-sn-glycerol + Inositol 1-phosphate. 1-Phosphatidyl-D-myo-inositol + H2O <=> Inositol 1-phosphate + 1,2-Diacyl-sn-glycerol (R03332, EC 3.1.4.11). Catalysed by phosphatidylinositol phospholipase C, delta: 107609693, 107606651, 107624328, 107608057, 107609151, 107623420, 107622996, 107609560, 107646178.
Inositol 1-phosphate => myo-Inositol. Inositol 1-phosphate + H2O <=> myo-Inositol + Orthophosphate (R01185, EC 3.1.3.25). Catalysed by myo-inositol-1(or 4)-monophosphatase: IMPL1, 107627580; inositol-phosphate phosphatase / L-galactose 1-phosphate phosphatase: 107638701, 107636682; inositol-phosphate phosphatase / L-galactose 1-phosphate phosphatase / histidinol-phosphatase: 107609158, 107613726.
1,2-Diacyl-sn-glycerol => Phosphatidate. ATP + 1,2-Diacyl-sn-glycerol <=> ADP + Phosphatidate (R02240, EC 2.7.1.107). Catalysed by diacylglycerol kinase (ATP): 107632782, 107634326, DGK1 (107634309), 107634255, 107612876, DGK2 (107630910), DGK4 (107641928).
Phosphatidate => CDP-diacylglycerol. CTP + Phosphatidate <=> Diphosphate + CDP-diacylglycerol (R01799, EC 2.7.7.41). Catalysed by phosphatidate cytidylyltransferase: 107638679, 107609520, CDS4 (107642946).
1-Phosphatidyl-D-myo-inositol => 1-Phosphatidyl-1D-myo-inositol 4-phosphate. ATP + 1-Phosphatidyl-D-myo-inositol <=> ADP + 1-Phosphatidyl-1D-myo-inositol 4-phosphate (R03361, EC 2.7.1.67). Catalysed by phosphatidylinositol 4-kinase A: 107609535; phosphatidylinositol 4-kinase B: 107622583, 107630990.
1-Phosphatidyl-1D-myo-inositol 4-phosphate => 1-Phosphatidyl-D-myo-inositol 4,5-bisphosphate. ATP + 1-Phosphatidyl-1D-myo-inositol 4-phosphate <=> ADP + 1-Phosphatidyl-D-myo-inositol 4,5-bisphosphate (R03469, EC 2.7.1.68). Catalysed by 1-phosphatidylinositol-4-phosphate 5-kinase: 107606093, 107626455, 107631720, 107611597, 107630903, 107646307, 107648737, 107624006, 107623436, 107621226, 107612612.
1-Phosphatidyl-D-myo-inositol 4,5-bisphosphate => D-myo-Inositol 1,4,5-trisphosphate + 1,2-Diacyl-sn-glycerol. 1-Phosphatidyl-D-myo-inositol 4,5-bisphosphate + H2O <=> D-myo-Inositol 1,4,5-trisphosphate + 1,2-Diacyl-sn-glycerol (R03435, EC 3.1.4.11). Catalysed by phosphatidylinositol phospholipase C, delta: 107609693, 107606651, 107624328, 107608057, 107609151, 107623420, 107622996, 107609560, 107646178.
1D-myo-Inositol 1,4-bisphosphate => myo-Inositol 4-phosphate. 1D-myo-Inositol 1,3,4-trisphosphate + H2O <=> D-myo-Inositol 3,4-bisphosphate + Orthophosphate (R03427, EC 3.1.3.57). Catalysed by 3'(2'), 5'-bisphosphate nucleotidase / inositol polyphosphate 1-phosphatase: SAL1 (107631494).
myo-Inositol 4-phosphate => myo-Inositol. myo-Inositol 4-phosphate + H2O <=> myo-Inositol + Orthophosphate (R01186, EC 3.1.3.25). Catalysed by myo-inositol-1(or 4)-monophosphatase: IMPL1, 107627580; inositol-phosphate phosphatase / L-galactose 1-phosphate phosphatase: 107638701, 107636682; inositol-phosphate phosphatase / L-galactose 1-phosphate phosphatase / histidinol-phosphatase: 107609158, 107613726.
1D-myo-Inositol 1,3,4-trisphosphate => D-myo-Inositol 3,4-bisphosphate. 1D-myo-Inositol 1,4-bisphosphate + H2O <=> myo-Inositol 4-phosphate + Orthophosphate (R03393, EC 3.1.3.57). Catalysed by 3'(2'), 5'-bisphosphate nucleotidase / inositol polyphosphate 1-phosphatase: SAL1.
1D-myo-Inositol 1,3,4-trisphosphate => 1D-myo-Inositol 1,3,4,6-tetrakisphosphate. ATP + 1D-myo-Inositol 1,3,4-trisphosphate <=> ADP + 1D-myo-Inositol 1,3,4,6-tetrakisphosphate (R03429, EC 2.7.1.159). Catalysed by inositol-1,3,4-trisphosphate 5/6-kinase / inositol-tetrakisphosphate 1-kinase: 107643287, 107606263, 107624436, 107642335, 107632154.
1D-myo-Inositol 1,3,4,6-tetrakisphosphate => 1D-myo-Inositol 1,3,4,5,6-pentakisphosphate. ATP + 1D-myo-Inositol 1,3,4,6-tetrakisphosphate <=> ADP + 1D-myo-Inositol 1,3,4,5,6-pentakisphosphate (R03478, EC 2.7.1.140). Catalysed by inositol-polyphosphate multikinase: 107612848.
1D-myo-Inositol 1,3,4,5,6-pentakisphosphate => Phytic acid. Phytic acid + ADP <=> 1D-myo-Inositol 1,3,4,5,6-pentakisphosphate + ATP (R05202, EC 2.7.1.158). Catalysed by inositol-pentakisphosphate 2-kinase: 107645264, 107610102.
Phytic acid => 1-Diphosinositol pentakisphosphate. ATP + Phytic acid <=> ADP + 1-Diphosinositol pentakisphosphate (R05799, EC 2.7.4.24). Catalysed by inositol-hexakisphosphate/diphosphoinositol-pentakisphosphate 1-kinase: 107635282, 107621444.
5-PP-InsP5 => 1D-myo-Inositol 1,5-bis(diphosphate) 2,3,4,6-tetrakisphosphate. ATP + 5-PP-InsP5 <=> ADP + 1D-myo-Inositol 1,5-bis(diphosphate) 2,3,4,6-tetrakisphosphate (R08964, EC 2.7.4.24). Catalysed by inositol-hexakisphosphate/diphosphoinositol-pentakisphosphate 1-kinase: 107635282, 107621444.
1D-myo-Inositol 1,3,4,5-tetrakisphosphate => 1D-myo-Inositol 1,3,4,5,6-pentakisphosphate. ATP + 1D-myo-Inositol 1,3,4,5-tetrakisphosphate <=> ADP + 1D-myo-Inositol 1,3,4,5,6-pentakisphosphate (R10953, EC 2.7.1.151). Catalysed by inositol-polyphosphate multikinase: 107612848.
D-myo-Inositol 1,4,5-trisphosphate => 1D-myo-Inositol 1,4,5,6-tetrakisphosphate. ATP + D-myo-Inositol 1,4,5-trisphosphate <=> ADP + 1D-myo-Inositol 1,4,5,6-tetrakisphosphate (R05800, EC 2.7.1.151). Catalysed by inositol-polyphosphate multikinase: 107612848.
1D-myo-Inositol 1,4,5,6-tetrakisphosphate => 1D-myo-Inositol 1,3,4,5,6-pentakisphosphate. ATP + 1D-myo-Inositol 1,4,5,6-tetrakisphosphate <=> ADP + 1D-myo-Inositol 1,3,4,5,6-pentakisphosphate (R05801, EC 2.7.1.151). Catalysed by inositol-polyphosphate multikinase: 107612848.
1-Phosphatidyl-1D-myo-inositol 3-phosphate => 1-Phosphatidyl-D-myo-inositol. 1-Phosphatidyl-1D-myo-inositol 3-phosphate + H2O <=> 1-Phosphatidyl-D-myo-inositol + Orthophosphate (R03363, EC 3.1.3.67). Catalysed by phosphatidylinositol-3,4,5-trisphosphate 3-phosphatase and dual-specificity protein phosphatase PTEN: PEN2 (107617500), PTEN1 (107635370), 107642743.
1-Phosphatidyl-D-myo-inositol => 1-Phosphatidyl-1D-myo-inositol 3-phosphate. ATP + 1-Phosphatidyl-D-myo-inositol <=> ADP + 1-Phosphatidyl-1D-myo-inositol 3-phosphate (R03362, EC 2.7.1.137). Catalysed by phosphatidylinositol 3-kinase: VPS34 (107643351).
1-Phosphatidyl-1D-myo-inositol 3-phosphate => 1-Phosphatidyl-1D-myo-inositol 3,5-bisphosphate. ATP + 1-Phosphatidyl-1D-myo-inositol 3-phosphate <=> ADP + 1-Phosphatidyl-1D-myo-inositol 3,5-bisphosphate (R05802, EC 2.7.1.150). Catalysed by 1-phosphatidylinositol-3-phosphate 5-kinase: FAB1A (107638426), 107624763, FAB1D (107617679), FAB1C (107639291).
1-Phosphatidyl-1D-myo-inositol 3,5-bisphosphate => 1-Phosphatidyl-1D-myo-inositol 5-phosphate. 1-Phosphatidyl-1D-myo-inositol 3,5-bisphosphate + H2O <=> 1-Phosphatidyl-1D-myo-inositol 5-phosphate + Orthophosphate (R10928, EC 3.1.3.95). Catalysed by myotubularin-related protein 1/2: 107617891.
Phosphatidylinositol-3,4,5-trisphosphate => 1-Phosphatidyl-D-myo-inositol 4,5-bisphosphate. Phosphatidylinositol-3,4,5-trisphosphate + H2O <=> 1-Phosphatidyl-D-myo-inositol 4,5-bisphosphate + Orthophosphate (R04513, EC 3.1.3.67). Catalysed by phosphatidylinositol-3,4,5-trisphosphate 3-phosphatase and dual-specificity protein phosphatase PTEN: PEN2, PTEN1, 107642743.
1-Phosphatidyl-1D-myo-inositol 4-phosphate => 1,2-Diacyl-sn-glycerol + 1D-myo-Inositol 1,4-bisphosphate. 1-Phosphatidyl-1D-myo-inositol 4-phosphate + H2O <=> 1D-myo-Inositol 1,4-bisphosphate + 1,2-Diacyl-sn-glycerol (R10952, EC 3.1.4.11). Catalysed by phosphatidylinositol phospholipase C, delta: 107609693, 107606651, 107624328, 107608057, 107609151, 107623420, 107622996, 107609560, 107646178.
1-Phosphatidyl-1D-myo-inositol 4-phosphate => 1-Phosphatidyl-D-myo-inositol. 1-Phosphatidyl-1D-myo-inositol 4-phosphate + H2O <=> 1-Phosphatidyl-D-myo-inositol + Orthophosphate (R11680, EC 3.1.3.-). Catalysed by phosphatidylinositol 4-phosphatase: 107642512, 107623248, SAC8 (107639566).
1-Phosphatidyl-D-myo-inositol => 1-Phosphatidyl-1D-myo-inositol 5-phosphate. ATP + 1-Phosphatidyl-D-myo-inositol <=> ADP + 1-Phosphatidyl-1D-myo-inositol 5-phosphate (R10951, EC 2.7.1.150). Catalysed by 1-phosphatidylinositol-3-phosphate 5-kinase: FAB1A, 107624763, FAB1D, FAB1C.

Other genes on the map
107635343: probable calcium-binding protein CML30 [K02183]
107639284: calmodulin [K02183]
107625432: calmodulin-like isoform X1 [K02183]
107608740: calmodulin [K02183]
107608741: calmodulin [K02183]
107604726: calmodulin [K02183]
107627958: probable calcium-binding protein CML15 [K02183]
107626749: calmodulin-like isoform X1 [K02183]
107645217: calmodulin-like isoform X1 [K02183]
107624908: calmodulin-1-like [K02183]

This pathway is Phosphatidylinositol signaling system - Arachis ipaensis.
KEGG pathway aip04070
Class: Environmental Information Processing > Signal transduction
